Vitamin B6 metabolism - Rubinisphaera brasiliensis
KEGG pathway pbs00750
Organism: Rubinisphaera brasiliensis (Prokaryotes > Bacteria > Planctomycetota > Rubinisphaera)
Genes are placed on KEGG's reference pathway by orthology. The organism may not use every step.
Class: Metabolism > Metabolism of cofactors and vitamins

Pyridoxal phosphate biosynthesis, erythrose-4P => pyridoxal-P (module M00124, partly present):
1) D-Erythrose 4-phosphate <=> 4-Phospho-D-erythronate. Reaction R01825. No gene is listed for this step.
2) 4-Phospho-D-erythronate <=> 2-Oxo-3-hydroxy-4-phosphobutanoate. Reaction R04210. No gene is listed for this step.
3) 2-Oxo-3-hydroxy-4-phosphobutanoate <=> O-Phospho-4-hydroxy-L-threonine. O-Phospho-4-hydroxy-L-threonine + 2-Oxoglutarate <=> 2-Oxo-3-hydroxy-4-phosphobutanoate + L-Glutamate (R05085, EC 2.6.1.52). Catalysed by phosphoserine aminotransferase: Plabr_0485.
4) O-Phospho-4-hydroxy-L-threonine => 2-Amino-3-oxo-4-phosphonooxybutyrate. O-Phospho-4-hydroxy-L-threonine + NAD+ <=> 2-Amino-3-oxo-4-phosphonooxybutyrate + NADH + H+ (R05681, EC 1.1.1.262). Catalysed by 4-hydroxythreonine-4-phosphate dehydrogenase: Plabr_2516.
5) 2-Amino-3-oxo-4-phosphonooxybutyrate => 3-Amino-2-oxopropyl phosphate. 2-Amino-3-oxo-4-phosphonooxybutyrate <=> 3-Amino-2-oxopropyl phosphate + CO2 (R07406, EC 1.1.1.262). Catalysed by 4-hydroxythreonine-4-phosphate dehydrogenase: Plabr_2516.
6) 3-Amino-2-oxopropyl phosphate => Pyridoxine phosphate. 3-Amino-2-oxopropyl phosphate + 1-Deoxy-D-xylulose 5-phosphate <=> Pyridoxine phosphate + Orthophosphate + 2 H2O (R05838, EC 2.6.99.2). Catalysed by pyridoxine 5-phosphate synthase: Plabr_0023.
7) Pyridoxine phosphate => Pyridoxal phosphate. Reaction R00278. No gene is listed for this step.

Further reactions:
- O-Phospho-4-hydroxy-L-threonine => 4-Hydroxy-L-threonine. O-Phospho-4-hydroxy-L-threonine + H2O <=> 4-Hydroxy-L-threonine + Orthophosphate (R05086, EC 4.2.3.1). Catalysed by threonine synthase: Plabr_2531.
